A KEGG organism pathway
Organism: Bradyrhizobium amphicarpaeae (Prokaryotes > Bacteria > Alphaproteobacteria > Bradyrhizobium)
Projected from a reference pathway through KEGG orthologs, so not all of it need apply to this organism.

Reaction sequence 1:
(1) L-Glutamate => L-Glutamyl 5-phosphate. ATP + L-Glutamate <=> ADP + L-Glutamyl 5-phosphate (R00239, EC 2.7.2.11). Catalysed by glutamate 5-kinase: proB (CIT40_00275).
(2) L-Glutamyl 5-phosphate => L-Glutamate 5-semialdehyde. L-Glutamate 5-semialdehyde + Orthophosphate + NADP+ <=> L-Glutamyl 5-phosphate + NADPH + H+ (R03313, EC 1.2.1.41). Catalysed by glutamate-5-semialdehyde dehydrogenase: CIT40_00270.
(3) L-Glutamate 5-semialdehyde <=> (S)-1-Pyrroline-5-carboxylate. L-Glutamate 5-semialdehyde <=> (S)-1-Pyrroline-5-carboxylate + H2O (R03314). Non-enzymatic.
(4) (S)-1-Pyrroline-5-carboxylate <=> L-Proline. L-Proline + NADP+ <=> (S)-1-Pyrroline-5-carboxylate + NADPH + H+ (R01251, EC 1.5.1.2). Catalysed by pyrroline-5-carboxylate reductase: proC (CIT40_04200).

Reaction sequence 2:
(1) L-Arginine => L-Ornithine. L-Arginine + H2O <=> L-Ornithine + Urea (R00551, EC 3.5.3.1). Catalysed by arginase: rocF (CIT40_22765).
(2) L-Ornithine => Putrescine. L-Ornithine <=> Putrescine + CO2 (R00670, EC 4.1.1.17). Catalysed by ornithine decarboxylase: CIT40_03180, CIT40_10455.

Reaction sequence 3:
(1) L-Proline => (S)-1-Pyrroline-5-carboxylate. L-Proline + Quinone <=> (S)-1-Pyrroline-5-carboxylate + Hydroquinone (R01253, EC 1.5.5.2). Catalysed by RHH-type transcriptional regulator, proline utilization regulon repressor / proline dehydrogenase / delta 1-pyrroline-5-carboxylate dehydrogenase: putA (CIT40_05045).
(2) (S)-1-Pyrroline-5-carboxylate <=> L-Glutamate 5-semialdehyde. L-Glutamate 5-semialdehyde <=> (S)-1-Pyrroline-5-carboxylate + H2O (R03314). Non-enzymatic.
(3) L-Glutamate 5-semialdehyde => L-Glutamate. L-Glutamate 5-semialdehyde + NADP+ + H2O <=> L-Glutamate + NADPH + H+ (R13148, EC 1.2.1.88). Catalysed by RHH-type transcriptional regulator, proline utilization regulon repressor / proline dehydrogenase / delta 1-pyrroline-5-carboxylate dehydrogenase: putA.

Reaction sequence 4:
(1) L-Ornithine <=> L-Glutamate 5-semialdehyde. L-Ornithine + 2-Oxoglutarate <=> L-Glutamate 5-semialdehyde + L-Glutamate (R00667, EC 2.6.1.13). Catalysed by ornithine--oxo-acid transaminase: hpnO (CIT40_09560).
(2) L-Glutamate 5-semialdehyde <=> (S)-1-Pyrroline-5-carboxylate. L-Glutamate 5-semialdehyde <=> (S)-1-Pyrroline-5-carboxylate + H2O (R03314). Non-enzymatic.
(3) (S)-1-Pyrroline-5-carboxylate <=> L-Proline. L-Proline + NAD+ <=> (S)-1-Pyrroline-5-carboxylate + NADH + H+ (R01248, EC 1.5.1.2). Catalysed by pyrroline-5-carboxylate reductase: proC. Alternatively: Reaction R01251 (proC), as in step 4 of reaction sequence 1.
(4) L-Proline => (S)-1-Pyrroline-5-carboxylate. Reaction R01253 (putA), as in step 1 of reaction sequence 3.

Reaction sequence 5 (genes listed for only part of it):
(1) Putrescine => N-Acetylputrescine. Reaction R01156. No gene is listed for this step.
(2) N-Acetylputrescine => N4-Acetylaminobutanal. N-Acetylputrescine + H2O + Oxygen <=> N4-Acetylaminobutanal + Ammonia + Hydrogen peroxide (R04025, EC 1.4.3.4). Catalysed by monoamine oxidase: CIT40_32760.
(3) N4-Acetylaminobutanal => 4-Acetamidobutanoate. N4-Acetylaminobutanal + NAD+ + H2O <=> 4-Acetamidobutanoate + NADH + H+ (R05050, EC 1.2.1.3). Catalysed by aldehyde dehydrogenase (NAD+): CIT40_03445, CIT40_08595.
(4) 4-Acetamidobutanoate => 4-Aminobutanoate. Reaction R01987. No gene is listed for this step.

Further reactions:
gamma-L-Glutamylputrescine => gamma-Glutamyl-gamma-aminobutyraldehyde. gamma-L-Glutamylputrescine + H2O + Oxygen <=> gamma-Glutamyl-gamma-aminobutyraldehyde + Ammonia + Hydrogen peroxide (R07415, EC 1.4.3.-). Catalysed by gamma-glutamylputrescine oxidase: CIT40_19335.
4-Guanidinobutanamide => 4-Guanidinobutanoate. 4-Guanidinobutanamide + H2O <=> 4-Guanidinobutanoate + Ammonia (R03180, EC 3.5.1.4). Catalysed by amidase: CIT40_01135, CIT40_01400, CIT40_04945, CIT40_09050, CIT40_11355, CIT40_12145, CIT40_25505, CIT40_28415, CIT40_30615.
Octopine => L-Arginine. Octopine + H2O + Acceptor <=> L-Arginine + Pyruvate + Reduced acceptor (R12707). Catalysed by octopine oxidase subunit A: CIT40_27265; octopine oxidase subunit B: CIT40_27275.
4-Aminobutyraldehyde => 4-Aminobutanoate. 4-Aminobutyraldehyde + NADP+ + H2O <=> 4-Aminobutanoate + NADPH + H+ (R01986, EC 1.2.1.3). Catalysed by aldehyde dehydrogenase (NAD+): CIT40_03445, CIT40_08595.
4-Aminobutyraldehyde => 4-Aminobutanoate. 4-Aminobutyraldehyde + NAD+ + H2O <=> 4-Aminobutanoate + NADH + H+ (R02549, EC 1.2.1.3). Catalysed by aldehyde dehydrogenase (NAD+): CIT40_03445, CIT40_08595.
Creatinine <=> Creatine. Creatinine + H2O <=> Creatine (R01884, EC 3.5.2.10). Catalysed by creatinine amidohydrolase: CIT40_01945.
Creatinine => N-Methylhydantoin. Creatinine + H2O <=> N-Methylhydantoin + Ammonia (R02922, EC 3.5.4.21). Catalysed by cytosine/creatinine deaminase: CIT40_12035; cytosine/creatinine deaminase: CIT40_16385.
N-Methylhydantoin <=> N-Carbamoylsarcosine. ATP + N-Methylhydantoin + 2 H2O <=> ADP + Orthophosphate + N-Carbamoylsarcosine (R03187, EC 3.5.2.14). Catalysed by N-methylhydantoinase A: CIT40_10875, CIT40_27190; N-methylhydantoinase B: CIT40_10880, CIT40_27185.
L-Glutamate 5-semialdehyde => L-Glutamate. L-Glutamate 5-semialdehyde + NAD+ + H2O <=> L-Glutamate + NADH + H+ (R00245, EC 1.2.1.88). Catalysed by RHH-type transcriptional regulator, proline utilization regulon repressor / proline dehydrogenase / delta 1-pyrroline-5-carboxylate dehydrogenase: putA.
(S)-1-Pyrroline-5-carboxylate => L-Glutamate. (S)-1-Pyrroline-5-carboxylate + NAD+ + 2 H2O <=> L-Glutamate + NADH + H+ (R00707, EC 1.2.1.88). Catalysed by RHH-type transcriptional regulator, proline utilization regulon repressor / proline dehydrogenase / delta 1-pyrroline-5-carboxylate dehydrogenase: putA.
L-1-Pyrroline-3-hydroxy-5-carboxylate => Hydroxyproline. Hydroxyproline + NAD+ <=> L-1-Pyrroline-3-hydroxy-5-carboxylate + NADH + H+ (R03291, EC 1.5.1.2). Catalysed by pyrroline-5-carboxylate reductase: proC.
L-1-Pyrroline-3-hydroxy-5-carboxylate => Hydroxyproline. Hydroxyproline + NADP+ <=> L-1-Pyrroline-3-hydroxy-5-carboxylate + NADPH + H+ (R03293, EC 1.5.1.2). Catalysed by pyrroline-5-carboxylate reductase: proC.
L-4-Hydroxyglutamate semialdehyde => L-erythro-4-Hydroxyglutamate. L-erythro-4-Hydroxyglutamate + NADH + H+ <=> L-4-Hydroxyglutamate semialdehyde + NAD+ + H2O (R05051, EC 1.2.1.88). Catalysed by RHH-type transcriptional regulator, proline utilization regulon repressor / proline dehydrogenase / delta 1-pyrroline-5-carboxylate dehydrogenase: putA.
L-erythro-4-Hydroxyglutamate => (4R)-4-Hydroxy-2-oxoglutarate. L-erythro-4-Hydroxyglutamate + 2-Oxoglutarate <=> (4R)-4-Hydroxy-2-oxoglutarate + L-Glutamate (R05052, EC 2.6.1.1). Catalysed by aspartate aminotransferase: CIT40_04415.
L-erythro-4-Hydroxyglutamate => (4R)-4-Hydroxy-2-oxoglutarate. D-Aspartate + (4R)-4-Hydroxy-2-oxoglutarate <=> Oxaloacetate + L-erythro-4-Hydroxyglutamate (R05053, EC 2.6.1.21). Catalysed by D-alanine transaminase: CIT40_03495.
L-1-Pyrroline-3-hydroxy-5-carboxylate => L-erythro-4-Hydroxyglutamate. L-1-Pyrroline-3-hydroxy-5-carboxylate + NAD+ + 2 H2O <=> L-erythro-4-Hydroxyglutamate + NADH + H+ (R04444, EC 1.2.1.88). Catalysed by RHH-type transcriptional regulator, proline utilization regulon repressor / proline dehydrogenase / delta 1-pyrroline-5-carboxylate dehydrogenase: putA.
L-1-Pyrroline-3-hydroxy-5-carboxylate => L-erythro-4-Hydroxyglutamate. L-1-Pyrroline-3-hydroxy-5-carboxylate + NADP+ + 2 H2O <=> L-erythro-4-Hydroxyglutamate + NADPH + H+ (R04445, EC 1.2.1.88). Catalysed by RHH-type transcriptional regulator, proline utilization regulon repressor / proline dehydrogenase / delta 1-pyrroline-5-carboxylate dehydrogenase: putA.
Peptide => L-Proline. Peptide + H2O <=> L-Proline + Peptide (R00135, EC 3.4.11.5). Catalysed by proline iminopeptidase: pip (CIT40_25545).

Compounds on the reference map, across all species:
Peptide; S-Adenosyl-L-methionine; Pyruvate; L-Glutamate; Glyoxylate; L-Arginine; L-Ornithine; Urea; Putrescine; L-Proline; Agmatine; Sarcosine; p-Coumaroyl-CoA; Creatine; Spermidine; 4-Aminobutanoate; Feruloyl-CoA; 5-Aminopentanoate; N-Carbamoylputrescine; L-Aspartate 4-semialdehyde; Nitric oxide; 4-Aminobutyraldehyde; Guanidinoacetate; Spermine; D-Proline; Creatinine; Homocarnosine; 1,3-Diaminopropane; 4-Guanidinobutanoate; N-Carbamoylsarcosine; 5-Amino-2-oxopentanoic acid; S-Adenosylmethioninamine; Hydroxyproline; L-Glutamate 5-semialdehyde; N-Acetyl-L-glutamate 5-semialdehyde; Nopaline; Phosphocreatine; N-Methylhydantoin; 4-Guanidinobutanal; N-Acetylputrescine; 4-Acetamidobutanoate; 4-Guanidinobutanamide; Phosphoguanidinoacetate; L-Glutamyl 5-phosphate; N2-Succinyl-L-arginine; Norspermidine; N2-Succinyl-L-ornithine; 1-Pyrroline-2-carboxylate; 5-Guanidino-2-oxopentanoate; (S)-1-Pyrroline-5-carboxylate; Octopine; L-1-Pyrroline-3-hydroxy-5-carboxylate; trans-3-Hydroxy-L-proline; N-Succinyl-L-glutamate; N-Succinyl-L-glutamate 5-semialdehyde; N(omega)-Hydroxyarginine; N4-Acetylaminobutanal; L-4-Hydroxyglutamate semialdehyde; L-Arginine phosphate; (4R)-4-Hydroxy-2-oxoglutarate; L-erythro-4-Hydroxyglutamate; Feruloylputrescine; gamma-L-Glutamylputrescine; gamma-Glutamyl-gamma-aminobutyraldehyde; 4-(L-gamma-Glutamylamino)butanoate; Carboxyspermidine; Carboxynorspermidine; p-Coumaroylputrescine; cis-3-Hydroxy-L-proline; N1-(3-Aminopropyl)agmatine; N1-[(S)-3-amino-3-carboxypropyl]agmatine

Name of this pathway: Arginine and proline metabolism - Bradyrhizobium amphicarpaeae
KEGG pathway brq00330
Class: Metabolism > Amino acid metabolism

Modules complete in this genome:
Polyamine biosynthesis, arginine => ornithine => putrescine (M00134)
Proline biosynthesis, glutamate => proline (M00015)
Proline degradation, proline => glutamate (M00970)

Related pathways:
Citrate cycle (TCA cycle); Arginine biosynthesis; Alanine, aspartate and glutamate metabolism; Glycine, serine and threonine metabolism; Cysteine and methionine metabolism; Lysine degradation; beta-Alanine metabolism; D-Amino acid metabolism; Glutathione metabolism; Glyoxylate and dicarboxylate metabolism; Butanoate metabolism; Pantothenate and CoA biosynthesis
